# Lipoic acid metabolism - Natronosalvus halobius
KEGG pathway halv00785
Organism: Natronosalvus halobius (Prokaryotes > Archaea > Methanobacteriota > Natronosalvus)
Projected from a reference pathway through KEGG orthologs, so not all of it need apply to this organism.
Class: Metabolism > Metabolism of cofactors and vitamins

[Pyruvate oxidation, pyruvate => acetyl-CoA (module M00307, complete in this genome)]
1. Pyruvate + Thiamin diphosphate => 2-(alpha-Hydroxyethyl)thiamine diphosphate. Pyruvate + Thiamin diphosphate <=> 2-(alpha-Hydroxyethyl)thiamine diphosphate + CO2 (R00014, EC 1.2.4.1). Catalysed by pyruvate dehydrogenase E1 component subunit alpha: NGM15_02675, pdhA (NGM15_07070), pdhA (NGM15_08590), pdhA (NGM15_12895), NGM15_17105; pyruvate dehydrogenase E1 component subunit beta: NGM15_12900, NGM15_17100.
2. 2-(alpha-Hydroxyethyl)thiamine diphosphate + Enzyme N6-(lipoyl)lysine <=> [Dihydrolipoyllysine-residue acetyltransferase] S-acetyldihydrolipoyllysine + Thiamin diphosphate (R03270, EC 1.2.4.1). Catalysed by pyruvate dehydrogenase E1 component subunit alpha: NGM15_02675, pdhA, NGM15_17105; pyruvate dehydrogenase E1 component subunit beta: NGM15_12900, NGM15_17100.
3. [Dihydrolipoyllysine-residue acetyltransferase] S-acetyldihydrolipoyllysine => Acetyl-CoA + Enzyme N6-(dihydrolipoyl)lysine. Acetyl-CoA + Enzyme N6-(dihydrolipoyl)lysine <=> CoA + [Dihydrolipoyllysine-residue acetyltransferase] S-acetyldihydrolipoyllysine (R02569, EC 2.3.1.12). Catalysed by pyruvate dehydrogenase E2 component (dihydrolipoyllysine-residue acetyltransferase): NGM15_12905, NGM15_17120.
Alternative to steps 1-3: Pyruvate => Acetyl-CoA. Pyruvate + CoA + NAD+ <=> Acetyl-CoA + CO2 + NADH + H+ (R00209, EC 1.2.1.104). Catalysed by pyruvate dehydrogenase E1 component subunit alpha: NGM15_02675, pdhA, NGM15_17105; pyruvate dehydrogenase E1 component subunit beta: NGM15_12900, NGM15_17100; dihydrolipoyl dehydrogenase: lpdA (NGM15_12610), lpdA (NGM15_17115); pyruvate dehydrogenase E2 component (dihydrolipoyllysine-residue acetyltransferase): NGM15_12905, NGM15_17120. Alternatively: 2 Reduced ferredoxin + Acetyl-CoA + CO2 + 2 H+ <=> 2 Oxidized ferredoxin + Pyruvate + CoA (R01196, EC 1.2.7.1). Catalysed by pyruvate ferredoxin oxidoreductase alpha subunit: NGM15_09495; pyruvate ferredoxin oxidoreductase beta subunit: NGM15_09490.
4. Enzyme N6-(dihydrolipoyl)lysine <=> Enzyme N6-(lipoyl)lysine. Enzyme N6-(dihydrolipoyl)lysine + NAD+ <=> Enzyme N6-(lipoyl)lysine + NADH + H+ (R07618, EC 1.8.1.4). Catalysed by dihydrolipoyl dehydrogenase: lpdA.

[Glycine cleavage system (module M00621, complete in this genome)]
1. Glycine + Lipoylprotein <=> [Protein]-S8-aminomethyldihydrolipoyllysine + CO2 (R03425, EC 1.4.4.2). Catalysed by glycine cleavage system P protein (glycine dehydrogenase) subunit 1: gcvPA (NGM15_03105), gcvPA (NGM15_17240); glycine cleavage system P protein (glycine dehydrogenase) subunit 2: gcvPB (NGM15_03110), gcvPB (NGM15_17245).
2. [Protein]-S8-aminomethyldihydrolipoyllysine + Tetrahydrofolate <=> Dihydrolipoylprotein + 5,10-Methylenetetrahydrofolate + Ammonia (R04125, EC 2.1.2.10). Catalysed by glycine cleavage system T protein (aminomethyltransferase): gcvT (NGM15_03070), NGM15_11735.
3. Dihydrolipoylprotein <=> Lipoylprotein. Dihydrolipoylprotein + NAD+ <=> Lipoylprotein + NADH + H+ (R03815, EC 1.8.1.4). Catalysed by dihydrolipoyl dehydrogenase: lpdA.
4. From the substrate of step 2: Glycine + Tetrahydrofolate => Ammonia + 5,10-Methylenetetrahydrofolate. Glycine + Tetrahydrofolate + NAD+ <=> 5,10-Methylenetetrahydrofolate + Ammonia + CO2 + NADH + H+ (R01221, EC 1.4.1.27). Catalysed by glycine cleavage system P protein (glycine dehydrogenase) subunit 1: gcvPA; glycine cleavage system P protein (glycine dehydrogenase) subunit 2: gcvPB; dihydrolipoyl dehydrogenase: lpdA; glycine cleavage system T protein (aminomethyltransferase): gcvT, NGM15_11735; glycine cleavage system H protein: gcvH (NGM15_03065).

[Lipoic acid biosynthesis, plants and bacteria, octanoyl-ACP => dihydrolipoyl-E2/H (module M00881, partly present)]
1. Octanoyl-[acp] => [Lipoyl-carrier protein E2]-N6-octanoyl-L-lysine. Reaction R12427. No gene is listed for this step.
2. [Lipoyl-carrier protein E2]-N6-octanoyl-L-lysine => Enzyme N6-(dihydrolipoyl)lysine. [Lipoyl-carrier protein E2]-N6-octanoyl-L-lysine + [Fe-S] cluster scaffold protein carrying a [4Fe-4S]2+ cluster + 2 S-Adenosyl-L-methionine + 2 Reduced [2Fe-2S] ferredoxin + 8 H+ <=> Enzyme N6-(dihydrolipoyl)lysine + [Fe-S] cluster scaffold protein + 2 Hydrogen sulfide + 4 Fe2+ + 2 L-Methionine + 2 5'-Deoxyadenosine + 2 Oxidized [2Fe-2S] ferredoxin (R12423, EC 2.8.1.8). Catalysed by lipoyl synthase: lipA (NGM15_12890).
3. From the substrate of step 1: Octanoyl-[acp] => [Glycine cleavage system H]-N6-octanoyl-L-lysine. Reaction R12428. No gene is listed for this step.
4. [Glycine cleavage system H]-N6-octanoyl-L-lysine => Dihydrolipoylprotein. [Glycine cleavage system H]-N6-octanoyl-L-lysine + [Fe-S] cluster scaffold protein carrying a [4Fe-4S]2+ cluster + 2 S-Adenosyl-L-methionine + 2 Reduced [2Fe-2S] ferredoxin + 8 H+ <=> Dihydrolipoylprotein + [Fe-S] cluster scaffold protein + 2 Hydrogen sulfide + 4 Fe2+ + 2 L-Methionine + 2 5'-Deoxyadenosine + 2 Oxidized [2Fe-2S] ferredoxin (R12424, EC 2.8.1.8). Catalysed by lipoyl synthase: lipA.

[Further reactions]
Dihydrolipoylprotein => Enzyme N6-(dihydrolipoyl)lysine. Dihydrolipoylprotein + Lipoyl-carrier protein E2 <=> Glycine cleavage system H + Enzyme N6-(dihydrolipoyl)lysine (R12432, EC 2.3.1.204). Catalysed by lipoyl-[GcvH]:protein N-lipoyltransferase: NGM15_16645.
(R)-Lipoate => Lipoyl-AMP. ATP + (R)-Lipoate <=> Diphosphate + Lipoyl-AMP (R07770, EC 6.3.1.20). Catalysed by lipoate---protein ligase: NGM15_16060.
Octanoic acid => [Lipoyl-carrier protein E2]-N6-octanoyl-L-lysine. ATP + Octanoic acid + Lipoyl-carrier protein E2 <=> [Lipoyl-carrier protein E2]-N6-octanoyl-L-lysine + AMP + Diphosphate (R12429, EC 6.3.1.20). Catalysed by lipoate---protein ligase: NGM15_16060.
(R)-Lipoate => Lipoylprotein. ATP + (R)-Lipoate + Glycine cleavage system H <=> Lipoylprotein + AMP + Diphosphate (R12433, EC 6.3.1.20). Catalysed by lipoate---protein ligase: NGM15_16060.
Dihydrolipoate => Dihydrolipoyl-AMP. ATP + Dihydrolipoate <=> Dihydrolipoyl-AMP + Diphosphate (R12434). Catalysed by lipoate---protein ligase: NGM15_16060.
(R)-Lipoate => Enzyme N6-(lipoyl)lysine. ATP + (R)-Lipoate + Lipoyl-carrier protein E2 <=> Enzyme N6-(lipoyl)lysine + AMP + Diphosphate (R12449, EC 6.3.1.20). Catalysed by lipoate---protein ligase: NGM15_16060.

[Modules complete in this genome]
Glycine cleavage system (M00621)
Pyruvate oxidation, pyruvate => acetyl-CoA (M00307)
